# Thhalv10018737m.g targets

Organism: Eutrema salsugineum
Source: PlantRegMap
Method: promoter scan with the factor's binding motif, no further support

Genes with the motif in their promoter (371):
Thhalv10000005m.g, Thhalv10000023m.g, Thhalv10000031m.g, Thhalv10000063m.g, Thhalv10000084m.g, Thhalv10000100m.g, Thhalv10000194m.g, Thhalv10000277m.g, Thhalv10000520m.g, Thhalv10000626m.g, Thhalv10000663m.g, Thhalv10000794m.g, Thhalv10000865m.g, Thhalv10000931m.g, Thhalv10001003m.g, Thhalv10001023m.g, Thhalv10001027m.g, Thhalv10001139m.g, Thhalv10001196m.g, Thhalv10001481m.g, Thhalv10001560m.g, Thhalv10001854m.g, Thhalv10001859m.g, Thhalv10001961m.g, Thhalv10001984m.g,
Thhalv10002116m.g, Thhalv10002129m.g, Thhalv10002136m.g, Thhalv10002190m.g, Thhalv10002261m.g, Thhalv10002359m.g, Thhalv10002454m.g, Thhalv10002477m.g, Thhalv10002828m.g, Thhalv10002844m.g, Thhalv10002951m.g, Thhalv10003019m.g, Thhalv10003084m.g, Thhalv10003299m.g, Thhalv10003332m.g, Thhalv10003335m.g, Thhalv10003343m.g, Thhalv10003517m.g, Thhalv10003551m.g, Thhalv10003628m.g, Thhalv10003674m.g, Thhalv10003686m.g, Thhalv10003725m.g, Thhalv10003966m.g, Thhalv10004118m.g,
Thhalv10004139m.g, Thhalv10004194m.g, Thhalv10004298m.g, Thhalv10004332m.g, Thhalv10004351m.g, Thhalv10004617m.g, Thhalv10004624m.g, Thhalv10004739m.g, Thhalv10004834m.g, Thhalv10004957m.g, Thhalv10004965m.g, Thhalv10005213m.g, Thhalv10005319m.g, Thhalv10005326m.g, Thhalv10005357m.g, Thhalv10005455m.g, Thhalv10005483m.g, Thhalv10005503m.g, Thhalv10005537m.g, Thhalv10005607m.g, Thhalv10005711m.g, Thhalv10005739m.g, Thhalv10005820m.g, Thhalv10005829m.g, Thhalv10005854m.g,
Thhalv10005907m.g, Thhalv10005909m.g, Thhalv10006096m.g, Thhalv10006255m.g, Thhalv10006306m.g, Thhalv10006335m.g, Thhalv10006457m.g, Thhalv10006531m.g, Thhalv10006558m.g, Thhalv10006586m.g, Thhalv10006685m.g, Thhalv10006892m.g, Thhalv10006908m.g, Thhalv10006949m.g, Thhalv10007110m.g, Thhalv10007239m.g, Thhalv10007364m.g, Thhalv10007506m.g, Thhalv10007699m.g, Thhalv10007780m.g, Thhalv10008097m.g, Thhalv10008153m.g, Thhalv10008235m.g, Thhalv10008271m.g, Thhalv10008292m.g,
Thhalv10008314m.g, Thhalv10008354m.g, Thhalv10008389m.g, Thhalv10008623m.g, Thhalv10008749m.g, Thhalv10008758m.g, Thhalv10008768m.g, Thhalv10009010m.g, Thhalv10009024m.g, Thhalv10009209m.g, Thhalv10009254m.g, Thhalv10009282m.g, Thhalv10009314m.g, Thhalv10009370m.g, Thhalv10009506m.g, Thhalv10009549m.g, Thhalv10009628m.g, Thhalv10009640m.g, Thhalv10009657m.g, Thhalv10009722m.g, Thhalv10009745m.g, Thhalv10009762m.g, Thhalv10009765m.g, Thhalv10009802m.g, Thhalv10009818m.g,
Thhalv10009870m.g, Thhalv10009890m.g, Thhalv10009934m.g, Thhalv10009959m.g, Thhalv10009971m.g, Thhalv10009982m.g, Thhalv10010117m.g, Thhalv10010159m.g, Thhalv10010216m.g, Thhalv10010225m.g, Thhalv10010307m.g, Thhalv10010326m.g, Thhalv10010440m.g, Thhalv10010456m.g, Thhalv10010491m.g, Thhalv10010496m.g, Thhalv10010550m.g, Thhalv10010622m.g, Thhalv10011055m.g, Thhalv10011118m.g, Thhalv10011180m.g, Thhalv10011258m.g, Thhalv10011279m.g, Thhalv10011311m.g, Thhalv10011447m.g,
Thhalv10011449m.g, Thhalv10011515m.g, Thhalv10011752m.g, Thhalv10011801m.g, Thhalv10011847m.g, Thhalv10012102m.g, Thhalv10012131m.g, Thhalv10012211m.g, Thhalv10012226m.g, Thhalv10012384m.g, Thhalv10012458m.g, Thhalv10012493m.g, Thhalv10012535m.g, Thhalv10012968m.g, Thhalv10013096m.g, Thhalv10013136m.g, Thhalv10013202m.g, Thhalv10013251m.g, Thhalv10013332m.g, Thhalv10013375m.g, Thhalv10013429m.g, Thhalv10013550m.g, Thhalv10013660m.g, Thhalv10013703m.g, Thhalv10013754m.g,
Thhalv10013823m.g, Thhalv10013983m.g, Thhalv10014041m.g, Thhalv10014059m.g, Thhalv10014080m.g, Thhalv10014192m.g, Thhalv10014419m.g, Thhalv10014467m.g, Thhalv10014702m.g, Thhalv10014713m.g, Thhalv10014719m.g, Thhalv10014782m.g, Thhalv10014802m.g, Thhalv10014924m.g, Thhalv10014979m.g, Thhalv10015103m.g, Thhalv10015140m.g, Thhalv10015165m.g, Thhalv10015266m.g, Thhalv10015274m.g, Thhalv10015309m.g, Thhalv10015351m.g, Thhalv10015381m.g, Thhalv10015412m.g, Thhalv10015422m.g,
Thhalv10015510m.g, Thhalv10015672m.g, Thhalv10015687m.g, Thhalv10015701m.g, Thhalv10015774m.g, Thhalv10015884m.g, Thhalv10015885m.g, Thhalv10016003m.g, Thhalv10016021m.g, Thhalv10016285m.g, Thhalv10016322m.g, Thhalv10016524m.g, Thhalv10016553m.g, Thhalv10016628m.g, Thhalv10016736m.g, Thhalv10016841m.g, Thhalv10016928m.g, Thhalv10016930m.g, Thhalv10016941m.g, Thhalv10016977m.g, Thhalv10017031m.g, Thhalv10017137m.g, Thhalv10017195m.g, Thhalv10017362m.g, Thhalv10017364m.g,
Thhalv10017372m.g, Thhalv10017467m.g, Thhalv10017501m.g, Thhalv10017552m.g, Thhalv10017579m.g, Thhalv10017670m.g, Thhalv10017764m.g, Thhalv10017822m.g, Thhalv10017918m.g, Thhalv10017966m.g, Thhalv10018054m.g, Thhalv10018134m.g, Thhalv10018159m.g, Thhalv10018246m.g, Thhalv10018431m.g, Thhalv10018450m.g, Thhalv10018457m.g, Thhalv10018483m.g, Thhalv10018548m.g, Thhalv10018584m.g, Thhalv10018674m.g, Thhalv10019163m.g, Thhalv10019199m.g, Thhalv10019221m.g, Thhalv10019337m.g,
Thhalv10019338m.g, Thhalv10019509m.g, Thhalv10019584m.g, Thhalv10019601m.g, Thhalv10019610m.g, Thhalv10019626m.g, Thhalv10019664m.g, Thhalv10019696m.g, Thhalv10019727m.g, Thhalv10019772m.g, Thhalv10019830m.g, Thhalv10019942m.g, Thhalv10019994m.g, Thhalv10020012m.g, Thhalv10020078m.g, Thhalv10020113m.g, Thhalv10020174m.g, Thhalv10020350m.g, Thhalv10020369m.g, Thhalv10020408m.g, Thhalv10020563m.g, Thhalv10020757m.g, Thhalv10020826m.g, Thhalv10020980m.g, Thhalv10021061m.g,
Thhalv10021238m.g, Thhalv10021308m.g, Thhalv10021442m.g, Thhalv10021594m.g, Thhalv10021688m.g, Thhalv10021812m.g, Thhalv10021843m.g, Thhalv10021849m.g, Thhalv10021855m.g, Thhalv10021985m.g, Thhalv10022042m.g, Thhalv10022123m.g, Thhalv10022202m.g, Thhalv10022251m.g, Thhalv10022292m.g, Thhalv10022350m.g, Thhalv10022411m.g, Thhalv10022585m.g, Thhalv10022593m.g, Thhalv10022666m.g, Thhalv10022685m.g, Thhalv10022716m.g, Thhalv10022752m.g, Thhalv10022866m.g, Thhalv10023298m.g,
Thhalv10023304m.g, Thhalv10023322m.g, Thhalv10023341m.g, Thhalv10023374m.g, Thhalv10023456m.g, Thhalv10023528m.g, Thhalv10023533m.g, Thhalv10023699m.g, Thhalv10023719m.g, Thhalv10023730m.g, Thhalv10023832m.g, Thhalv10023882m.g, Thhalv10023894m.g, Thhalv10023898m.g, Thhalv10023996m.g, Thhalv10024004m.g, Thhalv10024005m.g, Thhalv10024301m.g, Thhalv10024312m.g, Thhalv10024347m.g, Thhalv10024368m.g, Thhalv10024423m.g, Thhalv10024471m.g, Thhalv10024490m.g, Thhalv10024906m.g,
Thhalv10024969m.g, Thhalv10025003m.g, Thhalv10025271m.g, Thhalv10025529m.g, Thhalv10025621m.g, Thhalv10025902m.g, Thhalv10026015m.g, Thhalv10026078m.g, Thhalv10026084m.g, Thhalv10026328m.g, Thhalv10026335m.g, Thhalv10026559m.g, Thhalv10026700m.g, Thhalv10026796m.g, Thhalv10026817m.g, Thhalv10026963m.g, Thhalv10027006m.g, Thhalv10027121m.g, Thhalv10027145m.g, Thhalv10027158m.g, Thhalv10027166m.g, Thhalv10027223m.g, Thhalv10027586m.g, Thhalv10027655m.g, Thhalv10027695m.g,
Thhalv10027782m.g, Thhalv10027812m.g, Thhalv10027963m.g, Thhalv10028013m.g, Thhalv10028034m.g, Thhalv10028320m.g, Thhalv10028334m.g, Thhalv10028347m.g, Thhalv10028609m.g, Thhalv10028653m.g, Thhalv10028806m.g, Thhalv10029082m.g, Thhalv10029202m.g, Thhalv10029211m.g, Thhalv10029295m.g, Thhalv10029325m.g, Thhalv10029346m.g, Thhalv10029355m.g, Thhalv10029389m.g, Thhalv10029440m.g, Thhalv10029495m.g
